MapMan bin: Secondary metabolism > phenolics > flavonoid biosynthesis > flavones > type-I flavone synthase
Species: Oropetium thomaeum
Database: MapMan bin assignment (PLAZA 5.0)
Identifier: 9.2.2.4.1
Parent bin: Secondary metabolism > phenolics > flavonoid biosynthesis > flavones

Genes assigned to this bin (3):
- Ot_Chr4_g22558
- Ot_Chr1_g21715
- Ot_Chr6_g01477
